One subsystem of EMBL GEMs Bradyrhizobium icense LMTR 13, a genome-scale metabolic model of Bradyrhizobium icense LMTR 13: 5 reactions and 2 genes.
The model file names no subsystems; reactions are grouped by the subsystem or pathway that their identifiers have in BiGG, VMH, KEGG or MetaCyc, so a group may be only a fragment of its pathway.

1. Acetyl CoA C acyltransferase  decanoyl CoA, EC 2.3.1.16
   Acetyl-CoA + Decanoyl CoA ⇌ 3-Oxododecanoyl-CoA + CoA  (cytosol)
   Genes: WP_065731826.1

2. Acetyl CoA C acyltransferase  dodecanoyl CoA
   Acetyl-CoA + Dodecanoyl CoA n C120CoA ⇌ 3-Oxotetradecanoyl-CoA + CoA  (cytosol)
   Genes: WP_065731826.1

3. Acyl CoA dehydrogenase  2 methylbutnoyl CoA, EC 1.3.99.2
   O2 + 2 2-Methylbutanoyl-CoA → 2 H2O + 2 Trans-2-Methylbut-2-enoyl-CoA  (cytosol)
   Genes: WP_065729862.1

4. Acyl CoA dehydrogenase  decanoyl CoA, EC 1.1.1, 1.3.99.3
   NAD+ + Decanoyl CoA ⇌ Trans-Dec-2-enoyl-CoA + H+ + NADH  (cytosol)
   Genes: WP_065729862.1

5. Acyl CoA dehydrogenase  dodecanoyl CoA
   NAD+ + Dodecanoyl CoA n C120CoA ⇌ H+ + NADH + Trans Dodec 2 enoyl CoA  (cytosol)
   Genes: WP_065729862.1

Genes: WP_065731826.1, WP_065729862.1

Subsystem: Lipids